Biosynthesis of various alkaloids - Acidocella sp. MX-AZ03
KEGG pathway acim00996
Organism: Acidocella sp. MX-AZ03 (Prokaryotes > Bacteria > Alphaproteobacteria > Acidocella)
Projected from a reference pathway through KEGG orthologs, so not all of it need apply to this organism.
Class: Metabolism > Biosynthesis of other secondary metabolites

Reactions:
- Feruloyl-CoA => 4-Hydroxy-3-methoxyphenyl-beta-hydroxypropanoyl-CoA. Feruloyl-CoA + H2O <=> 4-Hydroxy-3-methoxyphenyl-beta-hydroxypropanoyl-CoA (R05772, EC 4.1.2.61). Catalysed by feruloyl-CoA hydratase/lyase: GT370_03465.
- 4-Hydroxy-3-methoxyphenyl-beta-hydroxypropanoyl-CoA <=> 4-Hydroxy-3-methoxy-benzaldehyde + Acetyl-CoA (R05773, EC 4.1.2.61). Catalysed by feruloyl-CoA hydratase/lyase: GT370_03465.
